Pinene, camphor and geraniol degradation - Pseudomonas chlororaphis PA23
KEGG pathway pch00907
Organism: Pseudomonas chlororaphis PA23 (Prokaryotes > Bacteria > other Gammaproteobacteria > Pseudomonas)
Genes are placed on KEGG's reference pathway by orthology. The organism may not use every step.
Class: Metabolism > Metabolism of terpenoids and polyketides

Reactions
- Geranoyl-CoA => 3-(4-Methylpent-3-en-1-yl)pent-2-enedioyl-CoA. ATP + Geranoyl-CoA + HCO3- <=> ADP + Orthophosphate + 3-(4-Methylpent-3-en-1-yl)pent-2-enedioyl-CoA (R03494, EC 6.4.1.5). Catalysed by geranyl-CoA carboxylase alpha subunit: EY04_21285; geranyl-CoA carboxylase beta subunit: EY04_21270.
- 3-(4-Methylpent-3-en-1-yl)pent-2-enedioyl-CoA => 3-Hydroxy-3-(4-methylpent-3-en-1-yl)glutaryl-CoA. 3-Hydroxy-3-(4-methylpent-3-en-1-yl)glutaryl-CoA <=> 3-(4-Methylpent-3-en-1-yl)pent-2-enedioyl-CoA + H2O (R03493, EC 4.2.1.57). Catalysed by isohexenylglutaconyl-CoA hydratase: EY04_21280.
- 3-Hydroxy-3-(4-methylpent-3-en-1-yl)glutaryl-CoA => 7-Methyl-3-oxo-6-octenoyl-CoA. 3-Hydroxy-3-(4-methylpent-3-en-1-yl)glutaryl-CoA <=> 7-Methyl-3-oxo-6-octenoyl-CoA + Acetate (R08090, EC 4.1.3.4). Catalysed by hydroxymethylglutaryl-CoA lyase: EY04_19730.
- 7-Methyl-3-oxo-6-octenoyl-CoA => 5-Methylhex-4-enoyl-CoA. 7-Methyl-3-oxo-6-octenoyl-CoA + CoA <=> 5-Methylhex-4-enoyl-CoA + Acetyl-CoA (R08091, EC 2.3.1.16). Catalysed by acetyl-CoA acyltransferase: fadA (EY04_09355), EY04_21970.
- (2E)-5-Methylhexa-2,4-dienoyl-CoA => 3-Hydroxy-5-methylhex-4-enoyl-CoA. (2E)-5-Methylhexa-2,4-dienoyl-CoA + H2O <=> 3-Hydroxy-5-methylhex-4-enoyl-CoA (R08093, EC 4.2.1.17). Catalysed by enoyl-CoA hydratase: EY04_13945, EY04_14335; 3-hydroxyacyl-CoA dehydrogenase / enoyl-CoA hydratase / 3-hydroxybutyryl-CoA epimerase: EY04_08805; 3-hydroxyacyl-CoA dehydrogenase / enoyl-CoA hydratase / 3-hydroxybutyryl-CoA epimerase / enoyl-CoA isomerase: fadB (EY04_09350).
- 3-Hydroxy-5-methylhex-4-enoyl-CoA => 5-Methyl-3-oxo-4-hexenoyl-CoA. 3-Hydroxy-5-methylhex-4-enoyl-CoA + NAD+ <=> 5-Methyl-3-oxo-4-hexenoyl-CoA + NADH + H+ (R08094, EC 1.1.1.35). Catalysed by 3-hydroxyacyl-CoA dehydrogenase / enoyl-CoA hydratase / 3-hydroxybutyryl-CoA epimerase: EY04_08805; 3-hydroxyacyl-CoA dehydrogenase / enoyl-CoA hydratase / 3-hydroxybutyryl-CoA epimerase / enoyl-CoA isomerase: fadB.
- 5-Methyl-3-oxo-4-hexenoyl-CoA => 3-Methylcrotonyl-CoA. 5-Methyl-3-oxo-4-hexenoyl-CoA + CoA <=> 3-Methylcrotonyl-CoA + Acetyl-CoA (R08095, EC 2.3.1.16). Catalysed by acetyl-CoA acyltransferase: fadA, EY04_21970.
- cis-2-Methyl-5-isopropylhexa-2,5-dienoyl-CoA => 3-Hydroxy-2,6-dimethyl-5-methylene-heptanoyl-CoA. cis-2-Methyl-5-isopropylhexa-2,5-dienoyl-CoA + H2O <=> 3-Hydroxy-2,6-dimethyl-5-methylene-heptanoyl-CoA (R06411, EC 4.2.1.17). Catalysed by enoyl-CoA hydratase: EY04_13945, EY04_14335; 3-hydroxyacyl-CoA dehydrogenase / enoyl-CoA hydratase / 3-hydroxybutyryl-CoA epimerase: EY04_08805; 3-hydroxyacyl-CoA dehydrogenase / enoyl-CoA hydratase / 3-hydroxybutyryl-CoA epimerase / enoyl-CoA isomerase: fadB.
- trans-2-Methyl-5-isopropylhexa-2,5-dienoyl-CoA => 3-Hydroxy-2,6-dimethyl-5-methylene-heptanoyl-CoA. trans-2-Methyl-5-isopropylhexa-2,5-dienoyl-CoA + H2O <=> 3-Hydroxy-2,6-dimethyl-5-methylene-heptanoyl-CoA (R06412, EC 4.2.1.17). Catalysed by enoyl-CoA hydratase: EY04_13945, EY04_14335; 3-hydroxyacyl-CoA dehydrogenase / enoyl-CoA hydratase / 3-hydroxybutyryl-CoA epimerase: EY04_08805; 3-hydroxyacyl-CoA dehydrogenase / enoyl-CoA hydratase / 3-hydroxybutyryl-CoA epimerase / enoyl-CoA isomerase: fadB.
- Links (R)-(+)-Citronellal and Citronellate. (R)-(+)-Citronellal + NAD+ + H2O <=> Citronellate + NADH + H+ (R08087, EC 1.2.1.-). Catalysed by citronellol/citronellal dehydrogenase: EY04_21265; citronellol/citronellal dehydrogenase: EY04_31940.
- Citronellate => Citronellyl-CoA. Citronellate + CoA + ATP <=> Citronellyl-CoA + AMP + Diphosphate (R08088, EC 6.2.1.-). Catalysed by citronellyl-CoA synthetase: EY04_22040.
- Citronellyl-CoA => Geranoyl-CoA. Citronellyl-CoA + Acceptor <=> Geranoyl-CoA + Reduced acceptor (R08089, EC 1.3.99.-). Catalysed by citronellyl-CoA dehydrogenase: EY04_21275.
- Links (S)-(-)-Citronellal and Citronellate. (S)-(-)-Citronellal + NAD+ + H2O <=> Citronellate + NADH + H+ (R08096, EC 1.2.1.-). Catalysed by citronellol/citronellal dehydrogenase: EY04_21265; citronellol/citronellal dehydrogenase: EY04_31940.
- Links beta-Citronellol and (R)-(+)-Citronellal. beta-Citronellol + NAD+ <=> (R)-(+)-Citronellal + NADH + H+ (R10125, EC 1.1.1.-). Catalysed by citronellol/citronellal dehydrogenase: EY04_21265; citronellol/citronellal dehydrogenase: EY04_31940.
- Links (-)-Citronellol and (S)-(-)-Citronellal. (-)-Citronellol + NAD+ <=> (S)-(-)-Citronellal + NADH + H+ (R10126, EC 1.1.1.-). Catalysed by citronellol/citronellal dehydrogenase: EY04_21265; citronellol/citronellal dehydrogenase: EY04_31940.
